One subsystem of AGORA2 Sphingobium amiense NBRC 102518, a genome-scale metabolic model of Sphingobium amiense NBRC 102518, version 2.01: 3 reactions and 9 genes.

- 2 H+ + 2 superoxide => Hydrogen peroxide + O2 in the cytosol. Superoxide Dismutase (EC 1.15.1.1), encoded by (SAM01S_RS13150 or SAM01S_RS17105) or SAM01S_RS04665 or SAM01S_RS13150. KEGG R00275; MetaNetX MNXR104498.
- Hydrogen peroxide + Reduced thioredoxin => 2 H2O + Oxidized thioredoxin in the cytosol. hydrogen peroxide reductase (thioredoxin) (EC 1.11.1.7), encoded by SAM01S_RS06490 or SAM01S_RS06545. MetaNetX MNXR84323.
- 2 Hydrogen peroxide => 2 H2O + O2 in the cytosol. Hydrogen-Peroxide:Hydrogen-Peroxide Oxidoreductase Ec:1.11.1.6, encoded by SAM01S_RS03580 or SAM01S_RS17545 or SAM01S_RS10525 or SAM01S_RS03840. MetaNetX MNXR1045.

Genes: SAM01S_RS13150, SAM01S_RS17105, SAM01S_RS04665, SAM01S_RS06490, SAM01S_RS06545, SAM01S_RS03580, SAM01S_RS17545, SAM01S_RS10525, SAM01S_RS03840

Subsystem: ROS detoxification